Lipopolysaccharide Biosynthesis / Recycling in Acinetobacter gyllenbergii NIPH 230
Subsystem of EMBL GEMs Acinetobacter gyllenbergii NIPH 230, a genome-scale metabolic model of Acinetobacter gyllenbergii NIPH 230. It holds 16 reactions and 16 genes.
The model file names no subsystems; reactions are grouped by the subsystem or pathway that their identifiers have in BiGG, VMH, KEGG or MetaCyc, so a group may be only a fragment of its pathway.

1. 3-deoxy -D-manno-octulosonic -acid 8-phosphate synthase (KDOPS), EC 2.5.1.55
   D-Arabinose 5-phosphate + H2O + Phosphoenolpyruvate => 3-Deoxy-D-manno-octulosonate 8-phosphate + Phosphate  (cytosol)
   Genes: WP_023271603.1

2. 3-deoxy-manno-octulosonate-8-phosphatase (KDOPP), EC 3.1.3.45
   H2O + 3-Deoxy-D-manno-octulosonate 8-phosphate => 3-Deoxy-D-manno-2-octulosonate + Phosphate  (cytosol)
   Genes: NG55_RS08505

3. 3-deoxy-manno-octulosonate cytidylyltransferase (KDOCT2), EC 2.7.7.38
   CTP + 3-Deoxy-D-manno-2-octulosonate => CMP-3-deoxy-D-manno-octulosonate + Diphosphate  (cytosol)
   Genes: WP_023269589.1

4. 3-deoxy-D-manno-octulosonic acid transferase (MOAT), EC 2.4.99.12
   CMP-3-deoxy-D-manno-octulosonate + 2,3,2'3'-Tetrakis(beta-hydroxymyristoyl)-D-glucosaminyl-1,6-beta-D-glucosamine 1,4'-bisphosphate => CMP + H+ + KDO-lipid IV(A)  (cytosol)
   Genes: WP_023271129.1

5. 3-deoxy-D-manno-octulosonic acid transferase (MOAT2), EC 2.4.99.13
   CMP-3-deoxy-D-manno-octulosonate + KDO-lipid IV(A) => CMP + H+ + KDO(2)-lipid IV(A)  (cytosol)
   Genes: WP_023271129.1

6. Endotoxin Synthesis (lauroyl transferase) (EDTXS1), EC 2.3.1.241
   Dodecanoyl-ACP (n-C12:0ACP) + KDO(2)-lipid IV(A) => Acyl carrier protein + KDO(2)-lipid IV(A) with laurate  (cytosol)
   Genes: NG55_RS14945

7. UDP-N-acetylglucosamine acyltransferase (UAGAAT), EC 2.3.1.129
   (R)-3-Hydroxytetradecanoyl-[acyl-carrier protein] + UDP-N-acetyl-D-glucosamine <=> Acyl carrier protein + UDP-3-O-(3-hydroxytetradecanoyl)-N-acetylglucosamine  (cytosol)
   Genes: lpxA or (acpP and lpxA)

8. UDP-3-O-acetylglucosamine deacetylase (UHGADA), EC 3.5.1.108
   H2O + UDP-3-O-(3-hydroxytetradecanoyl)-N-acetylglucosamine => Acetate + UDP-3-O-(3-hydroxytetradecanoyl)-D-glucosamine  (cytosol)
   Genes: lpxC

9. UDP-3-O-(3-hydroxymyristoyl)glucosamine acyltransferase (U23GAAT), EC 2.3.1.191
   (R)-3-Hydroxytetradecanoyl-[acyl-carrier protein] + UDP-3-O-(3-hydroxytetradecanoyl)-D-glucosamine => Acyl carrier protein + H+ + UDP-2,3-bis(3-hydroxytetradecanoyl)glucosamine  (cytosol)
   Genes: WP_016540268.1

10. Lipid A disaccaride synthase (LPADSS), EC 2.4.1.182
   2,3-Bis(3-hydroxytetradecanoyl)-beta-D-glucosaminyl 1-phosphate + UDP-2,3-bis(3-hydroxytetradecanoyl)glucosamine => H+ + Lipid A Disaccharide + UDP  (cytosol)
   Genes: WP_081401615.1

11. Tetraacyldisaccharide 4'kinase (TDSK), EC 2.7.1.130
   ATP + Lipid A Disaccharide => ADP + H+ + 2,3,2'3'-Tetrakis(beta-hydroxymyristoyl)-D-glucosaminyl-1,6-beta-D-glucosamine 1,4'-bisphosphate  (cytosol)
   Genes: WP_016539887.1

12. UDP-sugar hydrolase (USHD), EC 3.6.1.54
   H2O + UDP-2,3-bis(3-hydroxytetradecanoyl)glucosamine => 2 H+ + 2,3-Bis(3-hydroxytetradecanoyl)-beta-D-glucosaminyl 1-phosphate + UMP  (cytosol)
   Genes: WP_023270244.1

13. Endotoxin Synthesis (myristoyl transferase) (EDTXS2), EC 2.3.1.243
   KDO(2)-lipid IV(A) with laurate + Myristoyl-ACP (n-C14:0ACP) => Acyl carrier protein + KDO(2)-lipid (A)  (cytosol)

14. Lipid A transport via ABC system (periplasm) (LIPAabcpp)
   ATP [cytosol] + H2O [cytosol] + KDO(2)-lipid (A) [cytosol] => ADP [cytosol] + H+ [cytosol] + Phosphate [cytosol] + KDO(2)-lipid (A) [periplasm]
   Genes: WP_016542308.1 or NG55_RS06335

15. Phosphoethanolamine transferase (c-C16:1) (PETNT161pp)
   KDO(2)-lipid (A) + Phosphatidylethanolamine (dihexadec-9enoyl, n-C16:1) => 1,2-Diacyl-sn-glycerol (dihexadec-9-enoyl, n-C16:1) + Phosphoethanolamine KDO(2)-lipid (A)  (periplasm)
   Genes: WP_023270095.1 or WP_023271549.1

16. Phosphoethanolamine lipid A transport via vector (periplasm to extracellular) (ENLIPAtex)
   Phosphoethanolamine KDO(2)-lipid (A) [periplasm] => Phosphoethanolamine KDO(2)-lipid (A) [extracellular space]

Genes: NG55_RS14945, WP_023269589.1, NG55_RS08505, WP_023271603.1, WP_016542308.1, NG55_RS06335, WP_081401615.1, WP_023271129.1, WP_023270095.1, WP_023271549.1, WP_016539887.1, WP_016540268.1, lpxA, acpP, lpxC, WP_023270244.1